L-proline degradation into L-glutamate in Legionella nautarum

Class: Amino-acid degradation. Proteins placed by automatic annotation (unreviewed entries).

Sub-pathway: L-glutamate from L-proline
Step 2 of 2: L-glutamate gamma-semialdehyde dehydrogenase (EC 1.2.1.88); proline dehydrogenase (EC 1.5.5.2). Genes: Lnau_1120 (A0A0W0WUY3)
  L-glutamate 5-semialdehyde + NAD(+) + H2O = L-glutamate + NADH + 2 H(+) [RHEA:30235]
  L-proline + a quinone = (S)-1-pyrroline-5-carboxylate + a quinol + H(+) [RHEA:23784]
